Phosphatidylinositol signaling pathway in Salarias fasciatus

Class: Signal transduction. Proteins placed by automatic annotation (unreviewed entries).

Member. Genes: inpp4b (A0A672IA05)
  1D-myo-inositol 3,4-bisphosphate + H2O = 1D-myo-inositol 3-phosphate + phosphate [RHEA:43388]
Member. Genes: inpp4aa (A0A672GSP9), inpp4ab (A0A672HUP6)
  1D-myo-inositol 3,4-bisphosphate + H2O = 1D-myo-inositol 3-phosphate + phosphate [RHEA:43388]
  1D-myo-inositol 1,3,4-trisphosphate + H2O = 1D-myo-inositol 1,3-bisphosphate + phosphate [RHEA:43392]
Member. Genes: inpp4aa (A0A672GSR7), inpp4ab (A0A672HVL6)
  1D-myo-inositol 1,3,4-trisphosphate + H2O = 1D-myo-inositol 1,3-bisphosphate + phosphate [RHEA:43392]
  1D-myo-inositol 3,4-bisphosphate + H2O = 1D-myo-inositol 3-phosphate + phosphate [RHEA:43388]
